Hydrogen sulfide biosynthesis in Vibrio furnissii

Class: Sulfur metabolism. Proteins placed by automatic annotation (unreviewed entries).

Sub-pathway: sulfite from sulfate
Step 1 of 3: sulfate adenylyltransferase (EC 2.7.7.4). Genes: cysN (AMR76_07835, A0A0Q2R2L8), cysD (AMR76_07840, A0A0Q2RQV7)
  sulfate + ATP + H(+) = adenosine 5'-phosphosulfate + diphosphate [RHEA:18133]
Step 2 of 3: adenylyl-sulfate kinase (EC 2.7.1.25). Genes: cysC (AMR76_07825, A0A0Q2SFT8)
  adenosine 5'-phosphosulfate + ATP = 3'-phosphoadenylyl sulfate + ADP + H(+) [RHEA:24152]
Step 3 of 3: phosphoadenylyl-sulfate reductase (thioredoxin) (EC 1.8.4.8). Genes: cysH (AMR76_22340, A0A0Q2RHJ7)
  [thioredoxin]-disulfide + sulfite + adenosine 3',5'-bisphosphate + 2 H(+) = [thioredoxin]-dithiol + 3'-phosphoadenylyl sulfate [RHEA:11724]

Sub-pathway: hydrogen sulfide from sulfite (NADPH route)
Step 1 of 1: assimilatory sulfite reductase (NADPH) (EC 1.8.1.2). Genes: cysI (AMR76_22345, A0A0Q2MUX0), cysJ (AMR76_22350, A0A0Q2USG7)
  hydrogen sulfide + 3 NADP(+) + 3 H2O = sulfite + 3 NADPH + 4 H(+) [RHEA:13801]
